Organism: Glycine max
Source: MapMan bin assignment (PLAZA 5.0)

Genes assigned to this bin (3):
- LOC548033 (beta-ketoacyl-acyl carrier protein synthase III)
- LOC100813007 (3-oxoacyl-[acyl-carrier-protein] synthase 3 A, chloroplastic)
- LOC100807972 (3-oxoacyl-[acyl-carrier-protein] synthase 3 A, chloroplastic)

MapMan bin: Lipid metabolism > fatty acid biosynthesis > plastidial fatty acid synthase (ptFAS) system > ketoacyl-ACP synthase (ptKAS) activities > ketoacyl-ACP synthase III
Identifier: 5.1.4.2.3
Parent bin: Lipid metabolism > fatty acid biosynthesis > plastidial fatty acid synthase (ptFAS) system > ketoacyl-ACP synthase (ptKAS) activities
